Purine and Pyrimidine Biosynthesis in Thiothrix nivea DSM 5205
Subsystem of EMBL GEMs Thiothrix nivea DSM 5205, a genome-scale metabolic model of Thiothrix nivea DSM 5205. It holds 23 reactions and 23 genes.
The model file names no subsystems; reactions are grouped by the subsystem or pathway that their identifiers have in BiGG, VMH, KEGG or MetaCyc, so a group may be only a fragment of its pathway.

1. Adenylosuccinate synthase, EC 6.3.4.4
   L-Aspartate + GTP + IMP -> N6-(1,2-Dicarboxyethyl)-AMP + GDP + 2 H+ + Phosphate  (cytosol)
   Genes: WP_002707358.1

2. Adenylsuccinate lyase, EC 4.3.2.2
   N6-(1,2-Dicarboxyethyl)-AMP <-> AMP + Fumarate  (cytosol)
   Genes: WP_002707230.1

3. Adenylosuccinate lyase, EC 4.3.2.2
   (S)-2-[5-Amino-1-(5-phospho-D-ribosyl)imidazole-4-carboxamido]succinate <-> 5-Amino-1-(5-Phospho-D-ribosyl)imidazole-4-carboxamide + Fumarate  (cytosol)
   Genes: WP_002707230.1

4. Phosphoribosylaminoimidazolecarboxamide formyltransferase, EC 2.1.2.3
   10-Formyltetrahydrofolate + 5-Amino-1-(5-Phospho-D-ribosyl)imidazole-4-carboxamide <-> 5-Formamido-1-(5-phospho-D-ribosyl)imidazole-4-carboxamide + 5,6,7,8-Tetrahydrofolate  (cytosol)
   Genes: WP_002707926.1

5. IMP cyclohydrolase, EC 3.5.4.10
   H2O + IMP <-> 5-Formamido-1-(5-phospho-D-ribosyl)imidazole-4-carboxamide  (cytosol)
   Genes: WP_002707926.1

6. Phosphoribosylglycinamide formyltransferase, EC 2.1.2.2
   10-Formyltetrahydrofolate + N1-(5-Phospho-D-ribosyl)glycinamide <-> N2-Formyl-N1-(5-phospho-D-ribosyl)glycinamide + H+ + 5,6,7,8-Tetrahydrofolate  (cytosol)
   Genes: WP_002707123.1

7. Phosphoribosylformylglycinamidine synthase, EC 6.3.5.3
   ATP + N2-Formyl-N1-(5-phospho-D-ribosyl)glycinamide + L-Glutamine + H2O -> ADP + 2-(Formamido)-N1-(5-phospho-D-ribosyl)acetamidine + L-Glutamate + H+ + Phosphate  (cytosol)
   Genes: WP_002706846.1

8. Phosphoribosylaminoimidazole synthase, EC 6.3.3.1
   ATP + 2-(Formamido)-N1-(5-phospho-D-ribosyl)acetamidine -> ADP + 5-amino-1-(5-phospho-D-ribosyl)imidazole + 2 H+ + Phosphate  (cytosol)
   Genes: WP_002707122.1

9. Aspartate carbamoyltransferase, EC 2.1.3.2
   L-Aspartate + Carbamoyl phosphate -> N-Carbamoyl-L-aspartate + H+ + Phosphate  (cytosol)
   Genes: WP_002708947.1 or WP_002709029.1

10. Dihydroorotase, EC 3.5.2.3
   (S)-Dihydroorotate + H2O <-> N-Carbamoyl-L-aspartate + H+  (cytosol)
   Genes: WP_002707617.1 or WP_002708946.1

11. CTP synthase (glutamine), EC 6.3.4.2
   ATP + L-Glutamine + H2O + UTP -> ADP + CTP + L-Glutamate + 2 H+ + Phosphate  (cytosol)
   Genes: WP_081485983.1

12. Dihydoorotic acid dehydrogenase (quinone8)
   (S)-Dihydroorotate + Ubiquinone-8 -> Orotate + Ubiquinol-8  (cytosol)
   Genes: WP_002707260.1

13. Orotate phosphoribosyltransferase, EC 2.4.2.10
   Orotidine 5'-phosphate + Diphosphate <-> Orotate + 5-Phospho-alpha-D-ribose 1-diphosphate  (cytosol)
   Genes: WP_002706951.1

14. Glutamine phosphoribosyldiphosphate amidotransferase, EC 2.4.2.14
   L-Glutamine + H2O + 5-Phospho-alpha-D-ribose 1-diphosphate -> L-Glutamate + Diphosphate + 5-Phospho-beta-D-ribosylamine  (cytosol)
   Genes: WP_002707898.1

15. Phosphoribosylglycinamide synthase, EC 6.3.4.13
   ATP + Glycine + 5-Phospho-beta-D-ribosylamine <-> ADP + N1-(5-Phospho-D-ribosyl)glycinamide + H+ + Phosphate  (cytosol)
   Genes: WP_002709360.1

16. GAR transformylase-T, EC 2.1.2.-
   ATP + Formate + N1-(5-Phospho-D-ribosyl)glycinamide -> ADP + N2-Formyl-N1-(5-phospho-D-ribosyl)glycinamide + H+ + Phosphate  (cytosol)
   Genes: WP_002708993.1

17. Dihydroorotic acid (menaquinone-8)
   (S)-Dihydroorotate + Menaquinone 8 -> Menaquinol 8 + Orotate  (cytosol)
   Genes: WP_002707260.1

18. Dihydoorotic acid dehydrogenase  irreversible, EC 1.3.99.11
   (S)-Dihydroorotate + O2 -> Hydrogen peroxide + Orotate  (cytosol)
   Genes: WP_002707260.1

19. IMP dehydrogenase, EC 1.1.1.205
   H2O + IMP + NAD+ -> H+ + NADH + Xanthosine 5'-phosphate  (cytosol)
   Genes: WP_002706673.1 or WP_002707238.1 or WP_002709533.1

20. GMP synthase, EC 6.3.5.2
   ATP + Ammonium + Xanthosine 5'-phosphate -> AMP + GMP + 2 H+ + Diphosphate  (cytosol)
   Genes: WP_002707604.1

21. GMP synthase, EC 6.3.5.2
   ATP + L-Glutamine + H2O + Xanthosine 5'-phosphate -> AMP + L-Glutamate + GMP + 2 H+ + Diphosphate  (cytosol)
   Genes: WP_002706674.1 or WP_002707604.1

22. Orotidine-5'-phosphate decarboxylase, EC 4.1.1.23
   H+ + Orotidine 5'-phosphate -> CO2 + UMP  (cytosol)
   Genes: WP_002706908.1

23. Phosphoribosylaminoimidazolesuccinocarboxamide synthase, EC 6.3.2.6
   5-amino-1-(5-phospho-D-ribosyl)imidazole-4-carboxylate + L-Aspartate + ATP -> (S)-2-[5-Amino-1-(5-phospho-D-ribosyl)imidazole-4-carboxamido]succinate + ADP + H+ + Phosphate  (cytosol)
   Genes: WP_086014511.1